phaeogem Chrysoparadoxa australica: mixed acid fermentation
Organism: Chrysoparadoxa australica
11 reactions and 85 genes.

- ATP + acetate <-> ADP + acetyl phosphate in the cytosol. ATP:acetate phosphotransferase, encoded by (C_australica_Contig_3010_2_1 and C_australica_Contig_5778_1_1) or (C_australica_Contig_183_17_1).
- phosphate + acetyl-CoA <-> acetyl phosphate + CoA in the cytosol. Acetyl-CoA:orthophosphate acetyltransferase, encoded by (C_australica_Contig_601_5_4) or (C_australica_Contig_165_7_13) or (C_australica_Contig_21397_1_1) or (C_australica_Contig_10396_1_1).
- ethanol + NAD+ <-> acetaldehyde + NADH + H+ in the cytosol. Ethanol:NAD+ oxidoreductase, encoded by (C_australica_Contig_12563_1_1 and C_australica_Contig_18545_1_1) or (C_australica_Contig_1426_1_6) or (C_australica_Contig_935_1_1) or (C_australica_Contig_10840_1_1) or (C_australica_Contig_921_1_10) or (C_australica_Contig_1077_3_1) or (C_australica_Contig_173_22_1) or (C_australica_Contig_2773_2_1) or (C_australica_Contig_25_28_1) or (C_australica_Contig_10840_1_1 and C_australica_Contig_12563_1_1 and C_australica_Contig_18545_1_1) or (C_australica_Contig_5434_2_1 and C_australica_Contig_62_12_1) or (C_australica_Contig_18545_1_1) or (C_australica_Contig_6396_1_1 and C_australica_Contig_21752_1_1) or (C_australica_Contig_18300_1_1) or (C_australica_Contig_10829_1_1 and C_australica_Contig_21303_1_1 and C_australica_Contig_19427_1_1) or (C_australica_Contig_319_4_1) or (C_australica_Contig_451_3_1) or (C_australica_Contig_1738_1_1) or (C_australica_Contig_2737_2_1) or (C_australica_Contig_12563_1_1) or (C_australica_Contig_4966_1_1) or (C_australica_Contig_7636_1_1) or (C_australica_Contig_4966_1_1 and C_australica_Contig_5468_1_1 and C_australica_Contig_2773_2_1 and C_australica_Contig_2737_2_1 and C_australica_Contig_5054_2_1) or (C_australica_Contig_1628_4_1) or (C_australica_Contig_3836_2_1).
- (R)-lactate + NAD+ <-> pyruvate + NADH + H+ in the cytosol. (R)-Lactate:NAD+ oxidoreductase, encoded by (C_australica_Contig_1520_3_3) or (C_australica_Contig_627_2_2) or (C_australica_Contig_2804_1_1) or (C_australica_Contig_1520_3_3 and C_australica_Contig_445_5_2 and C_australica_Contig_5963_1_1) or (C_australica_Contig_7101_1_1).
- (S)-malate <-> fumarate + H2O in the cytosol. (S)-Malate hydro-lyase, encoded by (C_australica_Contig_22_15_1) or (C_australica_Contig_81_5_1) or (C_australica_Contig_788_6_1) or (C_australica_Contig_184_20_2) or (C_australica_Contig_6187_1_1 and C_australica_Contig_3556_1_1).
- a menaquinol + fumarate <-> a menaquinone + succinate in the cytosol. FRD, encoded by (C_australica_Contig_10202_1_1 and C_australica_Contig_717_4_1) or (C_australica_Contig_14_11_4) or (C_australica_Contig_965_9_1) or (C_australica_Contig_2466_2_1 and C_australica_Contig_21579_1_1 and C_australica_Contig_14_11_4) or (C_australica_Contig_717_4_1) or (C_australica_Contig_647_3_1) or (C_australica_Contig_10734_1_1 and C_australica_Contig_5873_1_1 and C_australica_Contig_17857_1_1) or (C_australica_Contig_21579_1_1) or (C_australica_Contig_7404_2_1) or (C_australica_Contig_647_3_1 and C_australica_Contig_3149_1_1) or (C_australica_Contig_3149_1_1) or (C_australica_Contig_10734_1_1 and C_australica_Contig_965_9_1 and C_australica_Contig_5873_1_1 and C_australica_Contig_17857_1_1) or (C_australica_Contig_2524_4_1).
- D-threo-isocitrate + NADP+ <-> 2-oxoglutarate + CO2 + NADPH in the cytosol. IDH (ambiguous), encoded by (C_australica_Contig_490_7_1) or (C_australica_Contig_3987_2_1) or (C_australica_Contig_8438_1_1) or (C_australica_Contig_21769_1_1).
- (S)-malate + NAD+ <-> oxaloacetate + NADH + H+ in the cytosol. (S)-malate:NAD+ oxidoreductase, encoded by (C_australica_Contig_791_8_1) or (C_australica_Contig_22_35_1) or (C_australica_Contig_153_13_1) or (C_australica_Contig_329_2_1) or (C_australica_Contig_4247_2_1).
- acetyl-CoA + H2O + oxaloacetate -> citrate + CoA + H+ in the cytosol. Citrate oxaloacetate-lyase ((pro-3S)-CH2COO- -> acetyl-CoA), encoded by (C_australica_Contig_1769_1_1 and C_australica_Contig_3970_1_1) or (C_australica_Contig_54_25_1) or (C_australica_Contig_3970_1_1) or (C_australica_Contig_10133_3_1 and C_australica_Contig_20566_1_1) or (C_australica_Contig_10133_3_1 and C_australica_Contig_20566_1_1 and C_australica_Contig_3970_1_1 and C_australica_Contig_1769_1_1 and C_australica_Contig_16221_1_1).
- phosphoenolpyruvate + hydrogencarbonate -> phosphate + oxaloacetate in the cytosol. phosphoenolpyruvate carboxylase, encoded by (C_australica_Contig_6340_1_1) or (C_australica_Contig_870_2_1) or (C_australica_Contig_10_13_1) or (C_australica_Contig_6340_1_1 and C_australica_Contig_10_13_1).
- H+ + phosphoenolpyruvate + ADP -> pyruvate + ATP in the cytosol. ATP:pyruvate O2-phosphotransferase, encoded by (C_australica_Contig_839_1_2) or (C_australica_Contig_722_1_2) or (C_australica_Contig_830_5_1) or (C_australica_Contig_1066_1_1) or (C_australica_Contig_13978_1_1) or (C_australica_Contig_2410_1_1) or (C_australica_Contig_877_8_1).